A KEGG organism pathway
Organism: Streptomyces huangiella (Prokaryotes > Bacteria > Actinomycetota > Streptomyces)
Projected from a reference pathway through KEGG orthologs, so not all of it need apply to this organism.
Only part of this genome's gene assignments is listed here.

[Reactions]
* Urea-1-carboxylate => CO2. Urea-1-carboxylate + H2O <=> 2 CO2 + 2 Ammonia (R00005, EC 3.5.1.54). Catalysed by allophanate hydrolase: atzF (ABVG11_03035).

This pathway is Atrazine degradation - Streptomyces huangiella.
KEGG pathway shug00791
Class: Metabolism > Xenobiotics biodegradation and metabolism
